A KEGG organism pathway
Organism: Lysinibacillus irui (Prokaryotes > Bacteria > Bacilli > Lysinibacillus)
Derived from the reference map by orthology, which does not show that the pathway is active here.
Only part of this genome's gene assignments is listed here.

Reactions:
- L-Tyrosine <=> 3-(4-Hydroxyphenyl)pyruvate. L-Tyrosine + 2-Oxoglutarate <=> 3-(4-Hydroxyphenyl)pyruvate + L-Glutamate (R00734, EC 2.6.1.1, 2.6.1.9). Catalysed by aspartate aminotransferase: OU989_07305; histidinol-phosphate aminotransferase: hisC (OU989_06820).
- 4-Hydroxyphenylacetate => 3,4-Dihydroxyphenylacetate. 4-Hydroxyphenylacetate + Oxygen + NADH + H+ <=> 3,4-Dihydroxyphenylacetate + NAD+ + H2O (R02698, EC 1.14.14.9). Catalysed by 4-hydroxyphenylacetate 3-monooxygenase: OU989_11500, hpaB (OU989_15325).
- 3-Hydroxyphenylacetate => 3,4-Dihydroxyphenylacetate. 3-Hydroxyphenylacetate + Oxygen + NADH + H+ <=> 3,4-Dihydroxyphenylacetate + NAD+ + H2O (R03299, EC 1.14.14.9). Catalysed by 4-hydroxyphenylacetate 3-monooxygenase: OU989_11500, hpaB.
- 3,4-Dihydroxyphenylethyleneglycol <=> 3,4-Dihydroxymandelaldehyde. 3,4-Dihydroxyphenylethyleneglycol + NAD+ <=> 3,4-Dihydroxymandelaldehyde + NADH + H+ (R04880, EC 1.1.1.1). Catalysed by alcohol dehydrogenase: OU989_11510; S-(hydroxymethyl)glutathione dehydrogenase / alcohol dehydrogenase: OU989_17875; alcohol dehydrogenase: OU989_16570.

The pathway described above: Tyrosine metabolism - Lysinibacillus irui
KEGG pathway liu00350
Class: Metabolism > Amino acid metabolism
